Cobalamin transport and metabolism - Actinocatenispora thailandica
KEGG pathway atl04980
Organism: Actinocatenispora thailandica (Prokaryotes > Bacteria > Actinomycetota > Actinocatenispora)
Derived from the reference map by orthology, which does not show that the pathway is active here.
Class: Organismal Systems > Digestive system

Interactions and regulation (reference wiring, genes placed by orthology)
- Athai_35610 [MMAB] activates Cob(II)alamin by binding.
- Cobamide coenzyme binds Athai_20760 [MMAA].

Genes
- Athai_35610: cob(I)yrinic acid a,c-diamide adenosyltransferase [K00798; EC 2.5.1.17]
- Athai_20760: transporter [K07588; EC 3.6.5.-]
- metH (Athai_31540): 5-methyltetrahydrofolate--homocysteine methyltransferase [K00548; EC 2.1.1.13]
